Phosphotransferase system (PTS) - Bradyrhizobium quebecense
KEGG pathway bqb02060
Organism: Bradyrhizobium quebecense (Prokaryotes > Bacteria > Alphaproteobacteria > Bradyrhizobium)
The steps and any description are KEGG's general ones. This genome's genes are matched to them by orthology.
Class: Environmental Information Processing > Membrane transport

Interactions and regulation (reference wiring, genes placed by orthology):
Key: -> activation, -| inhibition, => induced expression, =| repressed expression, --- binding, -+- dissociation, ..> indirect effect, -/- lost interaction, ... state change.
ptsP -> J4P68_0016125 [ptsH]/J4P68_0024010 [ptsH] (phosphorylation)
J4P68_0016125 [ptsH]/J4P68_0024010 [ptsH] -> J4P68_0016120 [manXa] (phosphorylation)
J4P68_0016120 [manXa] is linked to D-Mannose 6-phosphate (relation type not given)
D-Mannose is linked to J4P68_0016120 [manXa] (relation type not given)
Nitrogen is linked to ptsN (relation type not given)

Genes:
ptsP (J4P68_0024015): phosphoenolpyruvate--protein phosphotransferase [K08483; EC 2.7.3.9]
J4P68_0016125: HPr family phosphocarrier protein [K02784]
J4P68_0024010: HPr family phosphocarrier protein [K02784]
J4P68_0016120: PTS sugar transporter subunit IIA [K02793; EC 2.7.1.191]
ptsP (J4P68_0021110): phosphoenolpyruvate--protein phosphotransferase [K08484; EC 2.7.3.9]
ptsN (J4P68_0019765): PTS IIA-like nitrogen regulatory protein PtsN [K02806; EC 2.7.1.-]
